Organism: Camptotheca acuminata
Source: CacuminataCyc enzyme list, placed on PMN pathways by enzyme name (computationally predicted pathway/genome database)

Steps:
1. glycine + a tetrahydrofolate + NAD+ => a 5,10-methylenetetrahydrofolate + ammonium + CO2 + NADH (EC 1.4.1.27)
   enzyme: gcv system, encoded by CACGENE17472
2. glycine + a 5,10-methylenetetrahydrofolate + H2O <=> L-serine + a tetrahydrofolate (EC 2.1.2.1)
   enzyme: 5,10-methylenetetrahydrofolate:glycine hydroxymethyltransferase, encoded by CACGENE07816, CACGENE10433, CACGENE12024, CACGENE13396, CACGENE00827, CACGENE00828, CACGENE01400, CACGENE02673, CACGENE23434, CACGENE04360, CACGENE25317
3. L-serine => pyruvate + ammonium (EC 4.3.1.17)
   enzyme: L-serine deaminase, encoded by CACGENE23153

Genes (13): CACGENE17472, CACGENE07816, CACGENE10433, CACGENE12024, CACGENE13396, CACGENE00827, CACGENE00828, CACGENE01400, CACGENE02673, CACGENE23434, CACGENE04360, CACGENE25317, CACGENE23153

This is the pathway glycine degradation

Identifier: PWY0-1608
Pathway class: Glycine Degradation
Evidence in the reference record: experimental
